Organism: Mus musculus (translated from human by orthology)

Regulation collected from pathway and interaction resources:
Esr2 (Estrogen receptor beta) regulates transcription of [this gene product] [PAZAR; PMID 21235772]
Smarca4 (SWI/SNF-related matrix-associated actin-dependent regulator of chromatin subfamily A member 4) regulates transcription of [this gene product] [PAZAR; PMID 19505939]

Target: Lrrc47
Identifier: Q505F5
Protein name: Leucine-rich repeat-containing protein 47